Pathway: Phenylalanine metabolism - Comamonas odontotermitis
KEGG pathway codo00360
Organism: Comamonas odontotermitis (Prokaryotes > Bacteria > Betaproteobacteria > Comamonas)
Derived from the reference map by orthology, which does not show that the pathway is active here.
Class: Metabolism > Amino acid metabolism

Phenylacetate degradation, phenylaxetate => acetyl-CoA/succinyl-CoA (module M00878, partly present)
(1) Phenylacetic acid => Phenylacetyl-CoA. ATP + Phenylacetic acid + CoA <=> AMP + Diphosphate + Phenylacetyl-CoA (R02539, EC 6.2.1.30). Catalysed by phenylacetate-CoA ligase: paaF (LAD35_15745).
(2) Phenylacetyl-CoA => 2-(1,2-Epoxy-1,2-dihydrophenyl)acetyl-CoA. Phenylacetyl-CoA + Oxygen + NADPH + H+ <=> 2-(1,2-Epoxy-1,2-dihydrophenyl)acetyl-CoA + H2O + NADP+ (R09838, EC 1.14.13.149). Catalysed by ring-1,2-phenylacetyl-CoA epoxidase subunit PaaA: paaA (LAD35_15735); ring-1,2-phenylacetyl-CoA epoxidase subunit PaaB: paaB (LAD35_15730); ring-1,2-phenylacetyl-CoA epoxidase subunit PaaC: paaC (LAD35_15725); ring-1,2-phenylacetyl-CoA epoxidase subunit PaaD: paaJ (LAD35_15720); ring-1,2-phenylacetyl-CoA epoxidase subunit PaaE: paaK (LAD35_15715).
(3) 2-(1,2-Epoxy-1,2-dihydrophenyl)acetyl-CoA <=> 2-Oxepin-2(3H)-ylideneacetyl-CoA (R09837, EC 5.3.3.18). Catalysed by 2-(1,2-epoxy-1,2-dihydrophenyl)acetyl-CoA isomerase: paaG (LAD35_15755), LAD35_18035.
(4) 2-Oxepin-2(3H)-ylideneacetyl-CoA => 3-Oxo-5,6-dehydrosuberyl-CoA semialdehyde. Reaction R09836. No gene is listed for this step.
(5) 3-Oxo-5,6-dehydrosuberyl-CoA semialdehyde => 3-Oxo-5,6-dehydrosuberyl-CoA. Reaction R09820. No gene is listed for this step.
(6) 3-Oxo-5,6-dehydrosuberyl-CoA => 5-Carboxy-2-pentenoyl-CoA. 3-Oxo-5,6-dehydrosuberyl-CoA + CoA <=> 5-Carboxy-2-pentenoyl-CoA + Acetyl-CoA (R09839, EC 2.3.1.223). Catalysed by 2-(1,2-epoxy-1,2-dihydrophenyl)acetyl-CoA isomerase: paaG, LAD35_18035.
(7) 5-Carboxy-2-pentenoyl-CoA => (3S)-3-Hydroxyadipyl-CoA. 5-Carboxy-2-pentenoyl-CoA + H2O <=> (3S)-3-Hydroxyadipyl-CoA (R06942, EC 4.2.1.17). Catalysed by enoyl-CoA hydratase: LAD35_03520.
(8) (3S)-3-Hydroxyadipyl-CoA => 3-Oxoadipyl-CoA. (3S)-3-Hydroxyadipyl-CoA + NAD+ <=> 3-Oxoadipyl-CoA + NADH + H+ (R06941, EC 1.1.1.157). Catalysed by 3-hydroxybutyryl-CoA dehydrogenase: LAD35_20550.
(9) 3-Oxoadipyl-CoA => Succinyl-CoA. Reaction R00829. No gene is listed for this step.

Further reactions
trans-3-Hydroxycinnamate => trans-2,3-Dihydroxycinnamate. trans-3-Hydroxycinnamate + Oxygen + NADH + H+ <=> trans-2,3-Dihydroxycinnamate + H2O + NAD+ (R06787, EC 1.14.13.127). Catalysed by 3-(3-hydroxy-phenyl)propionate hydroxylase: LAD35_07525, LAD35_18990.
3-(3-Hydroxyphenyl)propanoic acid => 3-(2,3-Dihydroxyphenyl)propanoate. 3-(3-Hydroxyphenyl)propanoic acid + Oxygen + NADH + H+ <=> 3-(2,3-Dihydroxyphenyl)propanoate + H2O + NAD+ (R06786, EC 1.14.13.127). Catalysed by 3-(3-hydroxy-phenyl)propionate hydroxylase: LAD35_07525, LAD35_18990.
Phenylacetyl-CoA => Phenylacetic acid. Phenylacetyl-CoA + H2O <=> Phenylacetic acid + CoA (R09840, EC 3.1.2.-). Catalysed by acyl-CoA thioesterase: paaI (LAD35_15750).
Phenylpyruvate <=> L-Phenylalanine. L-Phenylalanine + 2-Oxoglutarate <=> Phenylpyruvate + L-Glutamate (R00694, EC 2.6.1.57, 2.6.1.9). Catalysed by histidinol-phosphate aminotransferase: LAD35_08135, LAD35_15480, hisC (LAD35_17315); aromatic-amino-acid transaminase: LAD35_09445.
D-Phenylalanine => Phenylpyruvate. D-Phenylalanine + H2O + Quinone <=> Phenylpyruvate + Ammonia + Hydroquinone (R01374, EC 1.4.5.1). Catalysed by D-amino-acid dehydrogenase: LAD35_00670, LAD35_01245, LAD35_12760, LAD35_14165.
Phenylpyruvate => 2-Hydroxyphenylacetate. Phenylpyruvate + Oxygen <=> 2-Hydroxyphenylacetate + CO2 (R01372, EC 1.13.11.27). Catalysed by 4-hydroxyphenylpyruvate dioxygenase: hppD (LAD35_18695).
2-Phenylacetamide => Phenylacetic acid. 2-Phenylacetamide + H2O <=> Phenylacetic acid + Ammonia (R02540, EC 3.5.1.4). Catalysed by amidase: LAD35_05640, LAD35_15440.
L-Phenylalanine => 2-Phenylacetamide. L-Phenylalanine + Oxygen <=> 2-Phenylacetamide + CO2 (R00698, EC 1.11.1.21). Catalysed by catalase-peroxidase: katG (LAD35_09230).
Phenethylamine <=> Phenylacetaldehyde. Phenethylamine + Oxygen + H2O <=> Phenylacetaldehyde + Ammonia + Hydrogen peroxide (R02613, EC 1.4.3.4). Catalysed by monoamine oxidase: LAD35_21000.
L-Phenylalanine => L-Tyrosine. Tetrahydrobiopterin + L-Phenylalanine + Oxygen <=> Dihydrobiopterin + L-Tyrosine + H2O (R01795, EC 1.14.16.1). Catalysed by phenylalanine-4-hydroxylase: phhA (LAD35_18685).
